Methionine biosynthesis in Rhodococcus jostii RHA1

Genome GCF_000014565.1 (Actinomycetota); 8 of 10 orthologous groups present.

- ThrA, Homoserine dehydrogenase (COG0460; EC 1.1.1.3): RHA1_RS07225 (WP_009474179.1, 437 aa)
- MetC, Cystathionine gamma-synthase (COG0626; EC 2.5.1.48): RHA1_RS10920 (WP_011595031.1, 407 aa), RHA1_RS28540 (WP_009479093.1, 390 aa), RHA1_RS31820 (WP_011598382.1, 374 aa)
- MET2, Homoserine O-acetyltransferase (COG2021; EC 2.3.1.31): RHA1_RS30480 (WP_043782105.1, 374 aa), RHA1_RS36505 (WP_011599119.1, 353 aa), RHA1_RS41610 (WP_011600043.1, 353 aa)
- MET17, O-acetylhomoserine sulfhydrylase (COG2873; EC 2.5.1.49): RHA1_RS08570 (WP_011594698.1, 432 aa), RHA1_RS24800 (WP_009478105.1, 433 aa), RHA1_RS30485 (WP_005257028.1, 427 aa)
- MetE, Methionine synthase II (cobalamin-independent) (COG0620; EC 2.1.1.14): RHA1_RS10345 (WP_011594944.1, 764 aa), RHA1_RS24085 (WP_011597213.1, 753 aa)
- MetH1, Methionine synthase I (cobalamin-dependent), methyltransferase domain (COG0646; EC 2.1.1.13): RHA1_RS04100 (WP_011594083.1, 1189 aa)
- MetH2, Methionine synthase I, cobalamin-binding domain (COG1410; EC 2.1.1.13): RHA1_RS04100 (WP_011594083.1, 1189 aa)
- MetK, S-adenosylmethionine synthetase (COG0192; EC 2.5.1.6): RHA1_RS34930 (WP_011598865.1, 404 aa)
Not found in this genome: MetA (COG1897), MetK2 (COG1812)
